One subsystem of EMBL GEMs Acinetobacter nectaris CIP 110549, a genome-scale metabolic model of Acinetobacter nectaris CIP 110549: 6 reactions and 4 genes.
The model file names no subsystems; reactions are grouped by the subsystem or pathway that their identifiers have in BiGG, VMH, KEGG or MetaCyc, so a group may be only a fragment of its pathway.

- Allantoin + H2O → Allantoate + H+ in the cytosol. Allantoinase (EC 3.5.2.5), encoded by WP_023272763.1.
- Menaquinol 8 [cytosol] + Nitrate [periplasm] → Menaquinone 8 [cytosol] + H2O [periplasm] + Nitrite [periplasm]. Nitrate reductase (Menaquinol-8) (periplasm) (EC 1.7.99.4), no gene assigned.
- 3 Menaquinol 8 [cytosol] + 2 H+ [periplasm] + Nitrite [periplasm] → 3 Menaquinone 8 [cytosol] + 2 H2O [periplasm] + Ammonium [periplasm]. Nitrite Reductase (Menaquinole-8, periplasm), no gene assigned.
- Nicotinamide adenine dinucleotide phosphate - reduced + 2 Nitric oxide + 2 O2 → H+ + Nicotinamide adenine dinucleotide phosphate + 2 Nitrate in the cytosol. Nitric oxide dioxygenase (EC 1.14.12.17), encoded by WP_023272481.1.
- 2 H+ + Nitrate + 2 Reduced ferredoxin → H2O + Nitrite + 2 Oxidized ferredoxin in the cytosol. Ferredoxin-nitrate reductase (EC 1.7.7.2), encoded by WP_023271871.1.
- 2 H+ + H2O + (-)-Ureidoglycolate → CO2 + Glyoxylate + 2 Ammonium in the cytosol. Ureidoglycolate hydrolase (EC 3.5.3.19), encoded by WP_023272759.1.

Genes: WP_023272763.1, WP_023271871.1, WP_023272481.1, WP_023272759.1

Subsystem: Nitrogen metabolism